Gut microbiome atlas model msp_1541: Ubiquinone and other terpenoid-quinone biosynthesis
Organism: unclassified Lachnospiraceae (metagenomic species pangenome msp_1541)
9 reactions.
The model file names no subsystems; reactions are grouped by the subsystem or pathway that their identifiers have in BiGG, VMH, KEGG or MetaCyc, so a group may be only a fragment of its pathway.

- 2-Oxoglutarate + L-Tyrosine ⇌ L-Glutamate + p-hydroxyphenylpyruvate in the cytosol. L-Tyrosine:2-oxoglutarate aminotransferase (EC 2.6.1.1, 2.6.1.1, 2.6.1.9, 2.6.1.5, 2.6.1.57, 2.6.1.9), no gene assigned.
- ATP + CoA + H+ + 4-Coumarate → PPi + AMP + 4-Coumaroyl-CoA in the cytosol. 4-Coumarate:CoA ligase (AMP-forming) (EC 6.2.1.12), no gene assigned.
- S-Adenosyl-L-methionine + 2-Octaprenyl-6-hydroxyphenol → S-Adenosyl-homocysteine + H+ + 2-Octaprenyl-6-methoxyphenol in the cytosol. 2-octaprenyl-6-hydroxyphenol methylase (EC 2.1.1.64), no gene assigned.
- S-Adenosyl-L-methionine + 2-Octaprenyl-3-methyl-5-hydroxy-6-methoxy-1,4-benzoquinone ⇌ S-Adenosyl-homocysteine + Ubiquinone-8 in the cytosol. 3-demethylubiquinone-9 3-o-methyltransferase (EC 2.1.1.64), no gene assigned.
- S-Adenosyl-L-methionine + 3-Polyprenylcatechol ⇌ S-Adenosyl-homocysteine + 2-Polyprenyl-6-methoxyphenol in the cytosol. S-adenosyl-L-methionine:3-polyprenylcatechol 1-O-methyltransferase (EC 2.1.1.-), no gene assigned.
- S-Adenosyl-L-methionine + 2-Octaprenyl-6-methoxy-1,4-benzoquinone → S-Adenosyl-homocysteine + H+ + 2-Octaprenyl-3-methyl-6-methoxy-1,4-benzoquinone in the cytosol. rxn03397 (EC 2.1.1.-), no gene assigned.
- S-Adenosyl-L-methionine + Demethylphylloquinone → S-Adenosyl-homocysteine + H+ + Vitamin K1 in the cytosol. rxn04674 (EC 2.1.1.-), no gene assigned.
- S-Adenosyl-L-methionine + H+ + 2dmmq7 → S-Adenosyl-homocysteine + mql7 in the cytosol. s-adenosylmethione:2-demethylmenaquinol methyltransferase (EC 2.1.1.-), no gene assigned.
- 2-Oxoglutarate + H+ + Isochorismate → CO2 + 2-Succinyl-5-enolpyruvyl-6-hydroxy-3-cyclohexene-1-carboxylate in the cytosol. 2-succinyl-5-enolpyruvyl-6-hydroxy-3-cyclohexene-1-carboxylate (EC 2.2.1.9), no gene assigned.